# A0A8I5ZXX1
Organism: Rattus norvegicus (translated from human by orthology)
Evidence: text mining, prediction, high-throughput screens or automatic expansion of pathway diagrams; not curated as such by hand
Identifier: A0A8I5ZXX1

Text-mined or predicted regulation:
Transcription factors without a cited paper, each regulates transcription of A0A8I5ZXX1: A0A8I5ZMQ8, A6IHU9, E2f4, Egr1, Esr1, Ets1, Fos, Foxa1, Foxp1, Hnf4a, Mitf, Tfap2c, Tp53, Zfp263 [PAZAR, DoRothEA confidence D]; Gata2 [HOCOMOCO, JASPAR, PAZAR, DoRothEA confidence C]; Rad21 [ENCODE-proximal]